# Monobactam biosynthesis - Solidesulfovibrio magneticus
KEGG pathway dma00261
Organism: Solidesulfovibrio magneticus (Prokaryotes > Bacteria > Thermodesulfobacteriota > Solidesulfovibrio)
The steps and any description are KEGG's general ones. This genome's genes are matched to them by orthology.
Class: Metabolism > Biosynthesis of other secondary metabolites

Monobactams are beta-lactam antibiotics containing a monocyclic beta-lactam nucleus, which is structurally different from penicillin and cephalosporin core structures with another fused ring. This diagram shows biosynthesis of nocardicin A, a naturally occurring monobactam, via the pentapeptide formed by condensation of L-4-hydroxyphenylglycine (L-pHPG), L-arginine and L-serine. Other naturally occurring monobactams are also shown but the biosynthetic pathway is not yet fully characterized. Sulfazecin and other 3-aminomonobactamic acid derivatives are derived from serine or threonine, and tabtoxinine-beta-lactam is a phytotoxin. Aztreonam, a synthetic monobactam originally isolated as SQ 26,180 from Chromobacterium violaceum, is the first clinically used monobactam.

Reactions
* L-Aspartate => 4-Phospho-L-aspartate. ATP + L-Aspartate <=> ADP + 4-Phospho-L-aspartate (R00480, EC 2.7.2.4). Catalysed by aspartate kinase: DMR_17890.
* Sulfate => Adenylyl sulfate. ATP + Sulfate <=> Diphosphate + Adenylyl sulfate (R00529, EC 2.7.7.4). Catalysed by sulfate adenylyltransferase: DMR_02810, DMR_39470.
* Pyruvate + L-Aspartate 4-semialdehyde => (2S,4S)-4-Hydroxy-2,3,4,5-tetrahydrodipicolinate. L-Aspartate 4-semialdehyde + Pyruvate <=> (2S,4S)-4-Hydroxy-2,3,4,5-tetrahydrodipicolinate + H2O (R10147, EC 4.3.3.7). Catalysed by 4-hydroxy-tetrahydrodipicolinate synthase: dapA (DMR_26880).
* (2S,4S)-4-Hydroxy-2,3,4,5-tetrahydrodipicolinate => 2,3,4,5-Tetrahydrodipicolinate. 2,3,4,5-Tetrahydrodipicolinate + NAD+ + H2O <=> (2S,4S)-4-Hydroxy-2,3,4,5-tetrahydrodipicolinate + NADH + H+ (R04198, EC 1.17.1.8). Catalysed by 4-hydroxy-tetrahydrodipicolinate reductase: dapB (DMR_20390).
* (2S,4S)-4-Hydroxy-2,3,4,5-tetrahydrodipicolinate => 2,3,4,5-Tetrahydrodipicolinate. 2,3,4,5-Tetrahydrodipicolinate + NADP+ + H2O <=> (2S,4S)-4-Hydroxy-2,3,4,5-tetrahydrodipicolinate + NADPH + H+ (R04199, EC 1.17.1.8). Catalysed by 4-hydroxy-tetrahydrodipicolinate reductase: dapB.
* (S)-4-Hydroxymandelate => 4-Hydroxyphenylglyoxylate. (S)-4-Hydroxymandelate + Oxygen <=> 4-Hydroxyphenylglyoxylate + Hydrogen peroxide (R06633, EC 1.1.3.46). Catalysed by 4-hydroxymandelate oxidase: DMR_21260.

Other genes on the map
* asd (DMR_16050): aspartate-semialdehyde dehydrogenase [K00133; EC 1.2.1.11]
